EMBL GEMs Weissella oryzae SG25: Cysteine Metabolism
Organism: Weissella oryzae SG25
3 reactions and 2 genes.
The model file names no subsystems; reactions are grouped by the subsystem or pathway that their identifiers have in BiGG, VMH, KEGG or MetaCyc, so a group may be only a fragment of its pathway.

reaction | equation | compartment | EC | gene rule | PMID
Sulfate adenyltransferase | ATP + GTP + H2O + Sulfate → Adenosine 5'-phosphosulfate + GDP + Phosphate + Diphosphate | cytosol | 2.7.7.4 | WP_027699275.1 | -
Serine O-acetyltransferase | Acetyl-CoA + L-Serine ⇌ O-Acetyl-L-serine + CoA | cytosol | 2.3.1.30 | WP_027699213.1 | -
Cysteine synthase  Thiosulfate | O-Acetyl-L-serine + Reduced thioredoxin + Thiosulfate ⇌ Acetate + L-Cysteine + H+ + Sulfite + Oxidized thioredoxin | cytosol | 2.5.1.47, 2.5.1.49, 4.2.99.8 | - | -